L-arginine degradation via AST pathway in Xenorhabdus miraniensis

Class: Amino-acid degradation. Proteins placed by automatic annotation (unreviewed entries).

Sub-pathway: L-glutamate and succinate from L-arginine
Step 2 of 5: N-succinylarginine dihydrolase (EC 3.5.3.23). Genes: astB (Xmir_00779, A0A2D0JUB2)
  N(2)-succinyl-L-arginine + 2 H2O + 2 H(+) = N(2)-succinyl-L-ornithine + 2 NH4(+) + CO2 [RHEA:19533]
Step 4 of 5: succinylglutamate-semialdehyde dehydrogenase (EC 1.2.1.71). Genes: astD (Xmir_00778, A0A2D0JUA3)
  N-succinyl-L-glutamate 5-semialdehyde + NAD(+) + H2O = N-succinyl-L-glutamate + NADH + 2 H(+) [RHEA:10812]
Step 5 of 5: succinylglutamate desuccinylase (EC 3.5.1.96). Genes: astE (Xmir_00780, A0A2D0JU73)
  N-succinyl-L-glutamate + H2O = L-glutamate + succinate [RHEA:15169]
